L-homocysteine biosynthesis in Polaromonas vacuolata

Class: Amino-acid biosynthesis. Proteins placed by automatic annotation (unreviewed entries).

Sub-pathway: L-homocysteine from S-adenosyl-L-homocysteine
Step 1 of 1: adenosylhomocysteinase (EC 3.13.2.1). Genes: ahcY (HC248_03096, A0A6H2HD15)
  S-adenosyl-L-homocysteine + H2O = L-homocysteine + adenosine [RHEA:21708]
